Riboflavin biosynthesis in Nocardioides exalbidus

Class: Cofactor biosynthesis. Proteins placed by automatic annotation (unreviewed entries).

Sub-pathway: 2-hydroxy-3-oxobutyl phosphate from D-ribulose 5-phosphate
Step 1 of 1: 3,4-dihydroxy-2-butanone-4-phosphate synthase (EC 4.1.99.12); GTP cyclohydrolase II (EC 3.5.4.25). Genes: ribBA (SAMN04489844_3862, A0A1H4YKN7)
  D-ribulose 5-phosphate = (2S)-2-hydroxy-3-oxobutyl phosphate + formate + H(+) [RHEA:18457]
  GTP + 4 H2O = 2,5-diamino-6-hydroxy-4-(5-phosphoribosylamino)-pyrimidine + formate + 2 phosphate + 3 H(+) [RHEA:23704]

Sub-pathway: 5-amino-6-(D-ribitylamino)uracil from GTP
Step 2 of 4: diaminohydroxyphosphoribosylaminopyrimidine deaminase (EC 3.5.4.26); 5-amino-6-(5-phosphoribosylamino)uracil reductase (EC 1.1.1.193). Genes: SAMN04489844_3865 (A0A1H4YL38)
  2,5-diamino-6-hydroxy-4-(5-phosphoribosylamino)-pyrimidine + H2O + H(+) = 5-amino-6-(5-phospho-D-ribosylamino)uracil + NH4(+) [RHEA:21868]
  5-amino-6-(5-phospho-D-ribitylamino)uracil + NADP(+) = 5-amino-6-(5-phospho-D-ribosylamino)uracil + NADPH + H(+) [RHEA:17845]

Sub-pathway: riboflavin from 2-hydroxy-3-oxobutyl phosphate and 5-amino-6-(D-ribitylamino)uracil
Step 1 of 2: 6,7-dimethyl-8-ribityllumazine synthase (EC 2.5.1.78). Genes: ribH (SAMN04489844_3861, A0A1H4YLE1)
  (2S)-2-hydroxy-3-oxobutyl phosphate + 5-amino-6-(D-ribitylamino)uracil = 6,7-dimethyl-8-(1-D-ribityl)lumazine + phosphate + 2 H2O + H(+) [RHEA:26152]
